S-adenosylmethioninamine biosynthesis in Escherichia coli O83:H1 str. NRG 857C

Class: Amine and polyamine biosynthesis. Proteins placed by automatic annotation (unreviewed entries).

Sub-pathway: S-adenosylmethioninamine from S-adenosyl-L-methionine
Step 1 of 1: adenosylmethionine decarboxylase (EC 4.1.1.50). Genes: speD (NRG857_00625, A0A0H3EF13)
  S-adenosyl-L-methionine + H(+) = S-adenosyl 3-(methylsulfanyl)propylamine + CO2 [RHEA:15981]
